DTTP biosynthesis in Pseudomonas jilinensis

Class: Pyrimidine metabolism. Proteins placed by automatic annotation (unreviewed entries).

Member: thymidylate synthase (EC 2.1.1.45). Genes: thyA (C2846_03930, A0A396S673)
  dUMP + (6R)-5,10-methylene-5,6,7,8-tetrahydrofolate = 7,8-dihydrofolate + dTMP [RHEA:12104]
